Organism: Pestalotiopsis fici W106-1. Proteins placed by automatic annotation (unreviewed entries).

Member: gluconokinase (EC 2.7.1.12). Genes: PFICI_12508 (W3WP35), PFICI_00855 (W3XND1)
  D-gluconate + ATP = 6-phospho-D-gluconate + ADP + H(+) [RHEA:19433]

Pathway: D-gluconate degradation (carbohydrate acid metabolism) in Pestalotiopsis fici W106-1.
